Gut microbiome atlas model msp_1848: Citrate cycle (TCA cycle)
Organism: unclassified Desulfovibrio (metagenomic species pangenome msp_1848)
9 reactions.
The model file names no subsystems; reactions are grouped by the subsystem or pathway that their identifiers have in BiGG, VMH, KEGG or MetaCyc, so a group may be only a fragment of its pathway.

reaction | equation | compartment | EC | gene rule | PMID
Oxalosuccinate:NADP+ oxidoreductase (decarboxylating) | H+ + Oxalosuccinate -> CO2 + 2-Oxoglutarate | cytosol | 1.1.1.42 | - | -
2-oxoglutarate:ferredoxin oxidoreductase (decarboxylating) | CoA + 2-Oxoglutarate + 2 Oxidizedferredoxin -> CO2 + 2 H+ + Succinyl-CoA + 2 Reducedferredoxin | cytosol | 1.2.7.3 | - | -
Succinate:CoA ligase (ADP-forming) | ATP + CoA + Succinate <-> ADP + Phosphate + Succinyl-CoA | cytosol | 6.2.1.4, 6.2.1.5 | - | -
Pyruvate:carbon-dioxide ligase (ADP-forming) | ATP + Pyruvate + H2CO3 <-> ADP + Phosphate + Oxaloacetate + H+ | cytosol | 6.4.1.1 | - | -
(S)-Malate hydro-lyase | L-Malate <-> H2O + Fumarate | cytosol | 4.2.1.2 | - | -
Succinate:ubiquinone oxidoreductase | Succinate + Q <-> Fumarate + QH2 | cytosol | 1.3.5.1 | - | -
citrate hydro-lyase | Citrate <-> H2O + cis-Aconitate | cytosol | 4.2.1.3, 4.2.1.4 | - | -
isocitrate hydro-lyase | Isocitrate <-> H2O + cis-Aconitate | cytosol | 4.2.1.3 | - | -
Isocitrate:NADP+ oxidoreductase (decarboxylating) | NADPH + H+ + Oxalosuccinate -> NADP + Isocitrate | cytosol | 1.1.1.42 | - | -